Organism: Rattus norvegicus (translated from human by orthology)
Evidence: text mining, prediction, high-throughput screens or automatic expansion of pathway diagrams; not curated as such by hand

Text-mined or predicted regulation:
- Transcription factors without a cited paper, each regulates transcription of [this gene product]: E2f4, Ets1, Foxa1, Foxp1 [PAZAR, DoRothEA confidence D]; Pax6, Smad5 [ReMap, DoRothEA confidence D]

Target: A0A8I6GK43
Identifier: A0A8I6GK43